L-proline biosynthesis in Geomonas terrae

Class: Amino-acid biosynthesis. Proteins placed by automatic annotation (unreviewed entries).

Sub-pathway: L-glutamate 5-semialdehyde from L-glutamate
Step 1 of 2: glutamate 5-kinase (EC 2.7.2.11). Genes: proB (E4633_05600, A0A4S1CM91)
  L-glutamate + ATP = L-glutamyl 5-phosphate + ADP [RHEA:14877]
Step 2 of 2: glutamate-5-semialdehyde dehydrogenase (EC 1.2.1.41). Genes: proA (E4633_05605, A0A4V3P0B7)
  L-glutamate 5-semialdehyde + phosphate + NADP(+) = L-glutamyl 5-phosphate + NADPH + H(+) [RHEA:19541]

Sub-pathway: L-proline from L-glutamate 5-semialdehyde
Step 1 of 1: pyrroline-5-carboxylate reductase (EC 1.5.1.2). Genes: proC (E4633_11865, A0A4S1CDD0)
  L-proline + NADP(+) = (S)-1-pyrroline-5-carboxylate + NADPH + 2 H(+) [RHEA:14109]
  L-proline + NAD(+) = (S)-1-pyrroline-5-carboxylate + NADH + 2 H(+) [RHEA:14105]
